heterolactic fermentation in Chondrus crispus
Subsystem of ccrgem Chondrus 1.3, a genome-scale metabolic model of Chondrus crispus. It holds 15 reactions and 38 genes.

reaction | equation | compartment | EC | gene rule | PMID
PEPDEPHOS-RXN: pyruvate kinase I | ATP + pyruvate ⇌ phosphoenolpyruvate + ADP + H+ | cytosol | - | (CHC_T00008482001_1) or (CHC_T00008652001_1) or (CHC_T00008530001_1) or (CHC_T00008482001) or (CHC_T00008652001) or (CHC_T00008530001) | -
2PGADEHYDRAT-RXN: enolase | 2-phospho-D-glycerate ⇌ phosphoenolpyruvate + H2O | cytosol | - | (CHC_T00008696001_1) or (CHC_T00009127001_1) or (CHC_T00009127001) or (CHC_T00008696001) or (CHC_T00008490001) | -
ALCOHOL-DEHYDROG-RXN: Ethanol:NAD+ oxidoreductase | NAD+ + ethanol ⇌ H+ + NADH + acetaldehyde | cytosol | - | CHC_T00010066001_1 | -
ACETALD-DEHYDROG-RXN: acetaldehyde:NAD+ oxidoreductase (CoA-acetylating) | CoA + NAD+ + acetaldehyde ⇌ NADH + acetyl-CoA + H+ | cytosol | - | - | -
RXN-15513: 2-Phospho-D-glycerate 2,3-phosphomutase | 2-phospho-D-glycerate ⇌ 3-phospho-D-glycerate | cytosol | - | (CHC_T00001241001_1) or (CHC_T00007707001_1) or (CHC_T00000449001_1) or (CHC_T00001519001_1) or (CHC_T00004201001_1) | -
PHOSGLYPHOS-RXN: phosphoglycerate kinase | 3-phospho-D-glycerate + ATP ⇌ 1,3-bisphospho-D-glycerate + ADP | cytosol | - | (CHC_T00004105001_1) or (CHC_T00009179001_1) or (CHC_T00009179001) | -
GAPOXNPHOSPHN-RXN: D-Glyceraldehyde-3-phosphate:NAD+ oxidoreductase(phosphorylating) | phosphate + NAD+ + D-glyceraldehyde 3-phosphate ⇌ H+ + 1,3-bisphospho-D-glycerate + NADH | cytosol | - | (CHC_T00009438001_1) or (CHC_T00009523001_1) | -
FRUCTOKINASE-RXN: ATP:D-fructose 6-phosphotransferase | ATP + β-D-fructofuranose → β-D-fructofuranose 6-phosphate + ADP + H+ | cytosol | - | (CHC_T00007969001_1) or (CHC_T00008037001_1) | -
PGLUCISOM-RXN: glucose-6-phosphate isomerase | D-glucopyranose 6-phosphate ⇌ β-D-fructofuranose 6-phosphate | cytosol | - | (CHC_T00008268001_1) or (CHC_T00009370001_1) or (CHC_T00009370001) | -
GLUCOKIN-RXN: ATP:D-glucose 6-phosphotransferase | D-glucopyranose + ATP → H+ + D-glucopyranose 6-phosphate + ADP | cytosol | - | CHC_T00001373001_1 | -
GLU6PDEHYDROG-RXN: glucose 6 phosphate 1 dehydrogenase | NADP+ + D-glucopyranose 6-phosphate → 6-phospho D-glucono-1,5-lactone + H+ + NADPH | cytosol | - | (CHC_T00005901001_1) or (CHC_T00010152001_1) or (CHC_T00010152001) | -
6PGLUCONOLACT-RXN: 6-Phospho-D-glucono-1,5-lactone lactonohydrolase | 6-phospho D-glucono-1,5-lactone + H2O → H+ + D-gluconate 6-phosphate | cytosol | - | CHC_T00000675001_1 | -
6PGLUCONDEHYDROG-RXN: phosphogluconate dehydrogenase [NAD(P)+-dependent, decarboxylating] | D-gluconate 6-phosphate + NAD(P)+ → D-ribulose 5-phosphate + NAD(P)H + CO2 | cytosol | - | (CHC_T00008023001_1) or (CHC_T00008523001_1) | -
RIBULP3EPIM-RXN: similar to Ribulose-phosphate 3-epimerase | D-ribulose 5-phosphate ⇌ D-xylulose 5-phosphate | cytosol | - | (CHC_T00006121001_1) or (CHC_T00008270001_1) or (CHC_T00008270001) | -
DLACTDEHYDROGNAD-RXN: (R)-Lactate:NAD+ oxidoreductase | NADH + pyruvate + H+ → (R)-lactate + NAD+ | cytosol | - | CHC_T00003974001_1 | -

Genes: CHC_T00008482001_1, CHC_T00008652001_1, CHC_T00008530001_1, CHC_T00008482001, CHC_T00008652001, CHC_T00008530001, CHC_T00010066001_1, CHC_T00000675001_1, CHC_T00001241001_1, CHC_T00007707001_1, CHC_T00000449001_1, CHC_T00001519001_1, CHC_T00004201001_1, CHC_T00007969001_1, CHC_T00008037001_1, CHC_T00008696001_1, CHC_T00009127001_1, CHC_T00009127001, CHC_T00008696001, CHC_T00008490001, CHC_T00009438001_1, CHC_T00009523001_1, CHC_T00008268001_1, CHC_T00009370001_1, CHC_T00009370001, CHC_T00006121001_1, CHC_T00008270001_1, CHC_T00008270001, CHC_T00008023001_1, CHC_T00008523001_1, CHC_T00004105001_1, CHC_T00009179001_1, CHC_T00009179001, CHC_T00001373001_1, CHC_T00003974001_1, CHC_T00005901001_1, CHC_T00010152001_1, CHC_T00010152001